Organism: Solibacillus isronensis B3W22. Proteins placed by automatic annotation (unreviewed entries).

Sub-pathway: UDP-N-acetyl-alpha-D-glucosamine from N-acetyl-alpha-D-glucosamine 1-phosphate
Step 1 of 1: UDP-N-acetylglucosamine diphosphorylase (EC 2.7.7.23); glucosamine-1-phosphate N-acetyltransferase (EC 2.3.1.157). Genes: glmU (B857_03419, K1KIC0)
  N-acetyl-alpha-D-glucosamine 1-phosphate + UTP + H(+) = UDP-N-acetyl-alpha-D-glucosamine + diphosphate [RHEA:13509]
  alpha-D-glucosamine 1-phosphate + acetyl-CoA = N-acetyl-alpha-D-glucosamine 1-phosphate + CoA + H(+) [RHEA:13725]

Pathway: UDP-N-acetyl-alpha-D-glucosamine biosynthesis (nucleotide-sugar biosynthesis) in Solibacillus isronensis B3W22.
